Lipoic acid metabolism - Sphingobacterium thalpophilum
KEGG pathway stha00785
Organism: Sphingobacterium thalpophilum (Prokaryotes > Bacteria > Bacteroidota > Sphingobacterium)
The steps and any description are KEGG's general ones. This genome's genes are matched to them by orthology.
Class: Metabolism > Metabolism of cofactors and vitamins

[Pyruvate oxidation, pyruvate => acetyl-CoA (module M00307, complete in this genome)]
1. Pyruvate + Thiamin diphosphate => 2-(alpha-Hydroxyethyl)thiamine diphosphate. Pyruvate + Thiamin diphosphate <=> 2-(alpha-Hydroxyethyl)thiamine diphosphate + CO2 (R00014, EC 1.2.4.1). Catalysed by pyruvate dehydrogenase E1 component subunit alpha: acoA (NCTC11429_01070); pyruvate dehydrogenase E1 component subunit beta: bfmBAB (NCTC11429_01600).
2. 2-(alpha-Hydroxyethyl)thiamine diphosphate + Enzyme N6-(lipoyl)lysine <=> [Dihydrolipoyllysine-residue acetyltransferase] S-acetyldihydrolipoyllysine + Thiamin diphosphate (R03270, EC 1.2.4.1). Catalysed by pyruvate dehydrogenase E1 component subunit alpha: acoA; pyruvate dehydrogenase E1 component subunit beta: bfmBAB.
3. [Dihydrolipoyllysine-residue acetyltransferase] S-acetyldihydrolipoyllysine => Acetyl-CoA + Enzyme N6-(dihydrolipoyl)lysine. Acetyl-CoA + Enzyme N6-(dihydrolipoyl)lysine <=> CoA + [Dihydrolipoyllysine-residue acetyltransferase] S-acetyldihydrolipoyllysine (R02569, EC 2.3.1.12). Catalysed by pyruvate dehydrogenase E2 component (dihydrolipoyllysine-residue acetyltransferase): pdhC_1 (NCTC11429_01069).
  Alternative to steps 1-3: Pyruvate => Acetyl-CoA. Pyruvate + CoA + NAD+ <=> Acetyl-CoA + CO2 + NADH + H+ (R00209, EC 1.2.1.104). Catalysed by pyruvate dehydrogenase E1 component subunit alpha: acoA; pyruvate dehydrogenase E1 component subunit beta: bfmBAB; dihydrolipoyl dehydrogenase: lpdG (NCTC11429_00774), lpd (NCTC11429_00777); pyruvate dehydrogenase E2 component (dihydrolipoyllysine-residue acetyltransferase): pdhC_1.
4. Enzyme N6-(dihydrolipoyl)lysine <=> Enzyme N6-(lipoyl)lysine. Enzyme N6-(dihydrolipoyl)lysine + NAD+ <=> Enzyme N6-(lipoyl)lysine + NADH + H+ (R07618, EC 1.8.1.4). Catalysed by dihydrolipoyl dehydrogenase: lpdG, lpd.

[Lipoic acid biosynthesis, plants and bacteria, octanoyl-ACP => dihydrolipoyl-E2/H (module M00881, complete in this genome)]
1. Octanoyl-[acp] => [Lipoyl-carrier protein E2]-N6-octanoyl-L-lysine. Octanoyl-[acp] + Lipoyl-carrier protein E2 <=> [Lipoyl-carrier protein E2]-N6-octanoyl-L-lysine + Acyl-carrier protein (R12427, EC 2.3.1.181). Catalysed by lipoyl(octanoyl) transferase: lipB (NCTC11429_01883).
2. [Lipoyl-carrier protein E2]-N6-octanoyl-L-lysine => Enzyme N6-(dihydrolipoyl)lysine. [Lipoyl-carrier protein E2]-N6-octanoyl-L-lysine + [Fe-S] cluster scaffold protein carrying a [4Fe-4S]2+ cluster + 2 S-Adenosyl-L-methionine + 2 Reduced [2Fe-2S] ferredoxin + 8 H+ <=> Enzyme N6-(dihydrolipoyl)lysine + [Fe-S] cluster scaffold protein + 2 Hydrogen sulfide + 4 Fe2+ + 2 L-Methionine + 2 5'-Deoxyadenosine + 2 Oxidized [2Fe-2S] ferredoxin (R12423, EC 2.8.1.8). Catalysed by lipoyl synthase: lipA (NCTC11429_00935).
3. From the substrate of step 1: Octanoyl-[acp] => [Glycine cleavage system H]-N6-octanoyl-L-lysine. Octanoyl-[acp] + Glycine cleavage system H <=> [Glycine cleavage system H]-N6-octanoyl-L-lysine + Acyl-carrier protein (R12428, EC 2.3.1.181). Catalysed by lipoyl(octanoyl) transferase: lipB.
4. [Glycine cleavage system H]-N6-octanoyl-L-lysine => Dihydrolipoylprotein. [Glycine cleavage system H]-N6-octanoyl-L-lysine + [Fe-S] cluster scaffold protein carrying a [4Fe-4S]2+ cluster + 2 S-Adenosyl-L-methionine + 2 Reduced [2Fe-2S] ferredoxin + 8 H+ <=> Dihydrolipoylprotein + [Fe-S] cluster scaffold protein + 2 Hydrogen sulfide + 4 Fe2+ + 2 L-Methionine + 2 5'-Deoxyadenosine + 2 Oxidized [2Fe-2S] ferredoxin (R12424, EC 2.8.1.8). Catalysed by lipoyl synthase: lipA.

[Glycine cleavage system (module M00621, complete in this genome)]
1. Glycine + Lipoylprotein <=> [Protein]-S8-aminomethyldihydrolipoyllysine + CO2 (R03425, EC 1.4.4.2). Catalysed by glycine cleavage system P protein (glycine dehydrogenase): gcvP (NCTC11429_01525).
2. [Protein]-S8-aminomethyldihydrolipoyllysine + Tetrahydrofolate <=> Dihydrolipoylprotein + 5,10-Methylenetetrahydrofolate + Ammonia (R04125, EC 2.1.2.10). Catalysed by glycine cleavage system T protein (aminomethyltransferase): gcvT (NCTC11429_01544).
3. Dihydrolipoylprotein <=> Lipoylprotein. Dihydrolipoylprotein + NAD+ <=> Lipoylprotein + NADH + H+ (R03815, EC 1.8.1.4). Catalysed by dihydrolipoyl dehydrogenase: lpdG, lpd.
4. From the substrate of step 2: Glycine + Tetrahydrofolate => Ammonia + 5,10-Methylenetetrahydrofolate. Glycine + Tetrahydrofolate + NAD+ <=> 5,10-Methylenetetrahydrofolate + Ammonia + CO2 + NADH + H+ (R01221, EC 1.4.1.27). Catalysed by glycine cleavage system P protein (glycine dehydrogenase): gcvP; dihydrolipoyl dehydrogenase: lpdG, lpd; glycine cleavage system T protein (aminomethyltransferase): gcvT; glycine cleavage system H protein: gcvH (NCTC11429_01598).

[Further reactions]
  2-Oxoglutarate + Thiamin diphosphate => 3-Carboxy-1-hydroxypropyl-ThPP. 2-Oxoglutarate + Thiamin diphosphate <=> 3-Carboxy-1-hydroxypropyl-ThPP + CO2 (R00621, EC 1.2.4.2). Catalysed by 2-oxoglutarate dehydrogenase E1 component: sucA (NCTC11429_02530).
  3-Carboxy-1-hydroxypropyl-ThPP + Enzyme N6-(lipoyl)lysine <=> [Dihydrolipoyllysine-residue succinyltransferase] S-succinyldihydrolipoyllysine + Thiamin diphosphate (R03316, EC 1.2.4.2). Catalysed by 2-oxoglutarate dehydrogenase E1 component: sucA.
  [Dihydrolipoyllysine-residue succinyltransferase] S-glutaryldihydrolipoyllysine => Enzyme N6-(dihydrolipoyl)lysine + Glutaryl-CoA. Glutaryl-CoA + Enzyme N6-(dihydrolipoyl)lysine <=> CoA + [Dihydrolipoyllysine-residue succinyltransferase] S-glutaryldihydrolipoyllysine (R02571, EC 2.3.1.61). Catalysed by 2-oxoglutarate dehydrogenase E2 component (dihydrolipoamide succinyltransferase): sucB (NCTC11429_02529), pdhC_2 (NCTC11429_02652).
  [Dihydrolipoyllysine-residue succinyltransferase] S-succinyldihydrolipoyllysine => Succinyl-CoA + Enzyme N6-(dihydrolipoyl)lysine. Succinyl-CoA + Enzyme N6-(dihydrolipoyl)lysine <=> CoA + [Dihydrolipoyllysine-residue succinyltransferase] S-succinyldihydrolipoyllysine (R02570, EC 2.3.1.61). Catalysed by 2-oxoglutarate dehydrogenase E2 component (dihydrolipoamide succinyltransferase): sucB, pdhC_2.
  (R)-Lipoate => Lipoyl-AMP. ATP + (R)-Lipoate <=> Diphosphate + Lipoyl-AMP (R07770, EC 6.3.1.20). Catalysed by lipoate---protein ligase: lplJ (NCTC11429_03232).
  Octanoic acid => [Lipoyl-carrier protein E2]-N6-octanoyl-L-lysine. ATP + Octanoic acid + Lipoyl-carrier protein E2 <=> [Lipoyl-carrier protein E2]-N6-octanoyl-L-lysine + AMP + Diphosphate (R12429, EC 6.3.1.20). Catalysed by lipoate---protein ligase: lplJ.
  (R)-Lipoate => Lipoylprotein. ATP + (R)-Lipoate + Glycine cleavage system H <=> Lipoylprotein + AMP + Diphosphate (R12433, EC 6.3.1.20). Catalysed by lipoate---protein ligase: lplJ.
  Dihydrolipoate => Dihydrolipoyl-AMP. ATP + Dihydrolipoate <=> Dihydrolipoyl-AMP + Diphosphate (R12434). Catalysed by lipoate---protein ligase: lplJ.
  (R)-Lipoate => Enzyme N6-(lipoyl)lysine. ATP + (R)-Lipoate + Lipoyl-carrier protein E2 <=> Enzyme N6-(lipoyl)lysine + AMP + Diphosphate (R12449, EC 6.3.1.20). Catalysed by lipoate---protein ligase: lplJ.

[Modules complete in this genome]
  Glycine cleavage system (M00621)
  Pyruvate oxidation, pyruvate => acetyl-CoA (M00307)
  Lipoic acid biosynthesis, plants and bacteria, octanoyl-ACP => dihydrolipoyl-E2/H (M00881)
